AGORA2 Bacteroides fragilis BOB25: Transport, periplasmatic (part 2 of 2)
Organism: Bacteroides fragilis BOB25
266 reactions.

- Oxidized glutathione [periplasm] → Oxidized glutathione [cytosol]. oxidized glutathione irreversible uniport, periplasmatic, no gene assigned.
- H2O [extracellular space] ⇌ H2O [periplasm]. Water diffusion extracellular to periplasm, no gene assigned.
- H2O [periplasm] ⇌ H2O [cytosol]. H2O Transport via Diffusion, periplasmatic, no gene assigned.
- Hydrogen [cytosol] ⇌ Hydrogen [periplasm]. hydrogen transport, periplasmatic, no gene assigned.
- Hydrogen [extracellular space] ⇌ Hydrogen [periplasm]. Hydrogen diffusion extracellular to periplasm, no gene assigned.
- lithocholate [extracellular space] ⇌ lithocholate [periplasm]. lithocholate diffusion extracellular to periplasm, no gene assigned.
- lithocholate [cytosol] + H+ [cytosol] ⇌ lithocholate [periplasm] + H+ [periplasm]. Lithocholate exporter, periplasmatic, no gene assigned.
- ATP [cytosol] + H2O [cytosol] + Hg2+ [cytosol] → ADP [cytosol] + H+ [cytosol] + Hg2+ [periplasm] + phosphate [cytosol]. Mercury (Hg+2) ABC transporter, periplasmatic, no gene assigned.
- Hg2+ [extracellular space] ⇌ Hg2+ [periplasm]. Hg2+ diffusion extracellular to periplasm, no gene assigned.
- Hypoxanthine [extracellular space] ⇌ Hypoxanthine [periplasm]. Hypoxanthine diffusion extracellular to periplasm, no gene assigned.
- H+ [extracellular space] ⇌ H+ [periplasm]. proton diffusion extracellular to periplasm, no gene assigned.
- Indole [extracellular space] ⇌ Indole [periplasm]. Indole diffusion extracellular to periplasm, no gene assigned.
- H+ [periplasm] + Indole [periplasm] ⇌ H+ [cytosol] + Indole [cytosol]. Indole transport via proton symport, reversible, periplasmatic, no gene assigned.
- Inosine [extracellular space] ⇌ Inosine [periplasm]. Inosine diffusion extracellular to periplasm, no gene assigned.
- H+ [periplasm] + Inosine [periplasm] ⇌ H+ [cytosol] + Inosine [cytosol]. Inosine Transport in via Proton Symport, Reversible, periplasmatic, no gene assigned.
- Isobutyrate, 2-Methylpropanoate [extracellular space] ⇌ Isobutyrate, 2-Methylpropanoate [periplasm]. Isobutyrate, 2-Methylpropanoate diffusion extracellular to periplasm, no gene assigned.
- H+ [periplasm] + Isobutyrate, 2-Methylpropanoate [periplasm] ⇌ H+ [cytosol] + Isobutyrate, 2-Methylpropanoate [cytosol]. Isobutyrate transport via proton symport, periplasmatic, no gene assigned.
- Isocaproate [extracellular space] ⇌ Isocaproate [periplasm]. Isocaproate diffusion extracellular to periplasm, no gene assigned.
- H+ [periplasm] + Isocaproate [periplasm] ⇌ H+ [cytosol] + Isocaproate [cytosol]. Isocaproate transport via proton symport, periplasmatic, no gene assigned.
- Isovalerate, 3-Methylbutanoate [extracellular space] ⇌ Isovalerate, 3-Methylbutanoate [periplasm]. Isovalerate, 3-Methylbutanoate diffusion extracellular to periplasm, no gene assigned.
- H+ [periplasm] + Isovalerate, 3-Methylbutanoate [periplasm] ⇌ H+ [cytosol] + Isovalerate, 3-Methylbutanoate [cytosol]. Isovalerate transport via proton symport, periplasmatic, no gene assigned.
- Kestopentaose (4 fru, 1 glc inulin-type fructo-oligosaccharide) [extracellular space] ⇌ Kestopentaose (4 fru, 1 glc inulin-type fructo-oligosaccharide) [periplasm]. Kestopentaose (4 fru, 1 glc inulin-type fructo-oligosaccharide) diffusion extracellular to periplasm, no gene assigned.
- Kestotetraose (3 fru, 1 glc inulin-type fructo-oligosaccharide) [extracellular space] ⇌ Kestotetraose (3 fru, 1 glc inulin-type fructo-oligosaccharide) [periplasm]. Kestotetraose (3 fru, 1 glc inulin-type fructo-oligosaccharide) diffusion extracellular to periplasm, no gene assigned.
- Kestose (2 fru, 1 glc inulin-type fructo-oligosaccharide) [extracellular space] ⇌ Kestose (2 fru, 1 glc inulin-type fructo-oligosaccharide) [periplasm]. Kestose (2 fru, 1 glc inulin-type fructo-oligosaccharide) diffusion extracellular to periplasm, no gene assigned.
- D-lactate [extracellular space] ⇌ D-lactate [periplasm]. D-lactate diffusion extracellular to periplasm, no gene assigned.
- H+ [periplasm] + D-lactate [periplasm] ⇌ H+ [cytosol] + D-lactate [cytosol]. D-Lactate Transport via Proton Symport, periplasmatic, no gene assigned.
- L-lactate [extracellular space] ⇌ L-lactate [periplasm]. L-lactate diffusion extracellular to periplasm, no gene assigned.
- H+ [periplasm] + L-lactate [periplasm] ⇌ H+ [cytosol] + L-lactate [cytosol]. L-Lactate Reversible Transport via Proton Symport, periplasmatic, no gene assigned.
- Lactose [extracellular space] ⇌ Lactose [periplasm]. Lactose diffusion extracellular to periplasm, no gene assigned.
- ATP [cytosol] + H2O [cytosol] + Lactose [periplasm] → ADP [cytosol] + H+ [cytosol] + Lactose [cytosol] + phosphate [cytosol]. lactose transport via ABC system (import), periplasmatic, no gene assigned.
- L-leucine [extracellular space] ⇌ L-leucine [periplasm]. L-leucine diffusion extracellular to periplasm, no gene assigned.
- H+ [periplasm] + L-leucine [periplasm] ⇌ H+ [cytosol] + L-leucine [cytosol]. L-leucine reversible transport via proton symport, periplasmatic, no gene assigned.
- L-lysine [extracellular space] ⇌ L-lysine [periplasm]. L-lysine diffusion extracellular to periplasm, no gene assigned.
- H+ [periplasm] + L-lysine [cytosol] ⇌ H+ [cytosol] + L-lysine [periplasm]. L-lysine transport out via proton antiport reversible, periplasmatic, no gene assigned.
- maltotriose [extracellular space] ⇌ maltotriose [periplasm]. maltotriose diffusion extracellular to periplasm, no gene assigned.
- ATP [cytosol] + H2O [cytosol] + maltotriose [periplasm] → ADP [cytosol] + H+ [cytosol] + maltotriose [cytosol] + phosphate [cytosol]. Maltotriose transport via ABC system, periplasmatic (EC 3.6.3), no gene assigned.
- Maltose [extracellular space] ⇌ Maltose [periplasm]. Maltose diffusion extracellular to periplasm, no gene assigned.
- ATP [cytosol] + H2O [cytosol] + Maltose [periplasm] → ADP [cytosol] + H+ [cytosol] + Maltose [cytosol] + phosphate [cytosol]. maltose transport via ABC system, periplasmatic (EC 3.6.3.19), no gene assigned.
- mannotriose (beta-1,4) [extracellular space] ⇌ mannotriose (beta-1,4) [periplasm]. mannotriose (beta-1,4) diffusion extracellular to periplasm, no gene assigned.
- ATP [cytosol] + H2O [cytosol] + mannotriose (beta-1,4) [periplasm] → ADP [cytosol] + H+ [cytosol] + mannotriose (beta-1,4) [cytosol] + phosphate [cytosol]. mannotriose transport via ABC transporter, periplasmatic, no gene assigned.
- D-Mannose [extracellular space] ⇌ D-Mannose [periplasm]. D-Mannose diffusion extracellular to periplasm, no gene assigned.
- ATP [cytosol] + H2O [cytosol] + D-Mannose [periplasm] → ADP [cytosol] + H+ [cytosol] + D-Mannose [cytosol] + phosphate [cytosol]. mannose transport via ABC transporter, periplasmatic, no gene assigned.
- Melibiose [extracellular space] ⇌ Melibiose [periplasm]. Melibiose diffusion extracellular to periplasm, no gene assigned.
- ATP [cytosol] + H2O [cytosol] + Melibiose [periplasm] → ADP [cytosol] + H+ [cytosol] + Melibiose [cytosol] + phosphate [cytosol]. melibiose transport via ABC system (import), periplasmatic, no gene assigned.
- L-methionine [extracellular space] ⇌ L-methionine [periplasm]. L-methionine diffusion extracellular to periplasm, no gene assigned.
- magnesium [extracellular space] ⇌ magnesium [periplasm]. magnesium diffusion extracellular to periplasm, no gene assigned.
- ATP [cytosol] + H2O [cytosol] + magnesium [periplasm] → ADP [cytosol] + H+ [cytosol] + magnesium [cytosol] + phosphate [cytosol]. magnesium transport via ABC system, periplasmatic, no gene assigned.
- magnesium [cytosol] ⇌ magnesium [periplasm]. magnesium transport in/out via permease (no H+), periplasmatic, no gene assigned.
- Menaquinone 8 [cytosol] ⇌ Menaquinone 8 [periplasm]. Menaquinone Secretion/ Uptake (Menaquinone 8), periplasmatic, no gene assigned.
- Menaquinone 8 [extracellular space] ⇌ Menaquinone 8 [periplasm]. Menaquinone 8 diffusion extracellular to periplasm, no gene assigned.
- Mn2+ [extracellular space] ⇌ Mn2+ [periplasm]. Mn2+ diffusion extracellular to periplasm, no gene assigned.
- H+ [periplasm] + Mn2+ [periplasm] → H+ [cytosol] + Mn2+ [cytosol]. manganese transport in via proton symport, periplasmatic, no gene assigned.
- Menaquinone 7 [cytosol] → Menaquinone 7 [periplasm]. Menaquinone 7 secretion, periplasmatic, no gene assigned.
- Menaquinone 7 [extracellular space] ⇌ Menaquinone 7 [periplasm]. Menaquinone 7 diffusion extracellular to periplasm, no gene assigned.
- Sodium [extracellular space] ⇌ Sodium [periplasm]. Sodium diffusion extracellular to periplasm, no gene assigned.
- H+ [periplasm] + Sodium [cytosol] ⇌ H+ [cytosol] + Sodium [periplasm]. Sodium Proton Antiporter (H:Na Is 1:1), periplasmatic, no gene assigned.
- Neoprontosil [extracellular space] ⇌ Neoprontosil [periplasm]. Neoprontosil diffusion extracellular to periplasm, no gene assigned.
- H+ [periplasm] + Neoprontosil [periplasm] ⇌ H+ [cytosol] + Neoprontosil [cytosol]. Neoprontosil transport via proton symport, periplasmatic, no gene assigned.
- Ammonium [periplasm] ⇌ Ammonium [cytosol]. Transport of Ammonium ion, periplasmatic, no gene assigned.
- Ammonium [extracellular space] ⇌ Ammonium [periplasm]. Ammonium diffusion extracellular to periplasm, no gene assigned.
- O2 [periplasm] → O2 [cytosol]. O2 transport in via diffusion, periplasmatic, no gene assigned.
- O2 [extracellular space] ⇌ O2 [periplasm]. O2 diffusion extracellular to periplasm, no gene assigned.
- Olsalazine [extracellular space] ⇌ Olsalazine [periplasm]. Olsalazine diffusion extracellular to periplasm, no gene assigned.
- H+ [periplasm] + Olsalazine [periplasm] ⇌ H+ [cytosol] + Olsalazine [cytosol]. Olsalazine transport via proton symport, periplasmatic, no gene assigned.
- phenylacetate [extracellular space] ⇌ phenylacetate [periplasm]. phenylacetate diffusion extracellular to periplasm, no gene assigned.
- H+ [periplasm] + phenylacetate [periplasm] ⇌ H+ [cytosol] + phenylacetate [cytosol]. phenylacetate transport in via proton symporter, periplasmatic, no gene assigned.
- Lead [extracellular space] ⇌ Lead [periplasm]. Lead diffusion extracellular to periplasm, no gene assigned.
- ATP [cytosol] + H2O [cytosol] + Lead [cytosol] → ADP [cytosol] + H+ [cytosol] + Lead [periplasm] + phosphate [cytosol]. Lead (Pb+2) ABC transporter, periplasmatic, no gene assigned.
- Protoheme [extracellular space] ⇌ Protoheme [periplasm]. Protoheme diffusion extracellular to periplasm, no gene assigned.
- ATP [cytosol] + H2O [cytosol] + Protoheme [periplasm] → ADP [cytosol] + H+ [cytosol] + Protoheme [cytosol] + phosphate [cytosol]. Heme transport via ABC system, periplasmatic, no gene assigned.
- L-phenylalanine [extracellular space] ⇌ L-phenylalanine [periplasm]. L-phenylalanine diffusion extracellular to periplasm, no gene assigned.
- H+ [periplasm] + L-phenylalanine [periplasm] ⇌ H+ [cytosol] + L-phenylalanine [cytosol]. L-phenylalanine reversible transport via proton symport, periplasmatic, no gene assigned.
- ATP [cytosol] + H2O [cytosol] + phosphate [periplasm] → ADP [cytosol] + H+ [cytosol] + 2 phosphate [cytosol]. phosphate transport via ABC system, periplasmatic, no gene assigned.
- H+ [periplasm] + phosphate [periplasm] → H+ [cytosol] + phosphate [cytosol]. PIt6b irreversible, periplasmatic, no gene assigned.
- 3 Sodium [periplasm] + phosphate [periplasm] → 3 Sodium [cytosol] + phosphate [cytosol]. PIt7ir, periplasmatic, no gene assigned.
- phosphate [extracellular space] ⇌ phosphate [periplasm]. hydrogenphosphate diffusion extracellular to periplasm, no gene assigned.
- H+ [cytosol] + Propionate [cytosol] ⇌ H+ [periplasm] + Propionate [periplasm]. Propionate transport via proton symport reversible, periplasmatic, no gene assigned.
- Propionate [extracellular space] ⇌ Propionate [periplasm]. propionate diffusion extracellular to periplasm, no gene assigned.
- H+ [cytosol] + Diphosphate [cytosol] → H+ [periplasm] + Diphosphate [periplasm]. Diphosphate export via proton symport, periplasmatic, no gene assigned.
- Diphosphate [extracellular space] ⇌ Diphosphate [periplasm]. Diphosphate diffusion extracellular to periplasm, no gene assigned.
- Prontosil [extracellular space] ⇌ Prontosil [periplasm]. Prontosil diffusion extracellular to periplasm, no gene assigned.
- H+ [periplasm] + Prontosil [periplasm] ⇌ H+ [cytosol] + Prontosil [cytosol]. Prontosil transport via proton symport, periplasmatic, no gene assigned.
- L-proline [extracellular space] ⇌ L-proline [periplasm]. L-proline diffusion extracellular to periplasm, no gene assigned.
- Sodium [periplasm] + L-proline [periplasm] ⇌ Sodium [cytosol] + L-proline [cytosol]. proline transporter, periplasmatic, no gene assigned.
- Putrescine [extracellular space] ⇌ Putrescine [periplasm]. Putrescine diffusion extracellular to periplasm, no gene assigned.
- ATP [cytosol] + H2O [cytosol] + Putrescine [periplasm] → ADP [cytosol] + H+ [cytosol] + phosphate [cytosol] + Putrescine [cytosol]. Putrescine-ABC transport, periplasmatic (EC 3.6.3.31), no gene assigned.
- Putrescine [cytosol] → Putrescine [periplasm]. putrescine excretion (cytosol to extracellular), periplasmatic, no gene assigned.
- Raffinose [extracellular space] ⇌ Raffinose [periplasm]. Raffinose diffusion extracellular to periplasm, no gene assigned.
- ATP [cytosol] + H2O [cytosol] + Raffinose [periplasm] → ADP [cytosol] + H+ [cytosol] + phosphate [cytosol] + Raffinose [cytosol]. raffinose transport via ABC system (import), periplasmatic, no gene assigned.
- Sulfanilamide [extracellular space] ⇌ Sulfanilamide [periplasm]. Sulfanilamide diffusion extracellular to periplasm, no gene assigned.
- H+ [periplasm] + Sulfanilamide [periplasm] ⇌ H+ [cytosol] + Sulfanilamide [cytosol]. Sulfanilamide transport via proton symport, periplasmatic, no gene assigned.
- L-serine [extracellular space] ⇌ L-serine [periplasm]. L-serine diffusion extracellular to periplasm, no gene assigned.
- H+ [periplasm] + L-serine [periplasm] ⇌ H+ [cytosol] + L-serine [cytosol]. L-serine reversible transport via proton symport, periplasmatic, no gene assigned.
- sulfate [extracellular space] ⇌ sulfate [periplasm]. sulfate diffusion extracellular to periplasm, no gene assigned.
- H+ [periplasm] + sulfate [periplasm] ⇌ H+ [cytosol] + sulfate [cytosol]. sulfate transport in via proton symport, periplasmatic, no gene assigned.
- Spermidine [extracellular space] ⇌ Spermidine [periplasm]. Spermidine diffusion extracellular to periplasm, no gene assigned.
- ATP [cytosol] + H2O [cytosol] + Spermidine [periplasm] → ADP [cytosol] + H+ [cytosol] + phosphate [cytosol] + Spermidine [cytosol]. spermidine transport via ABC system, periplasmatic (EC 3.6.3.31), no gene assigned.
- Sulfasalazine [extracellular space] ⇌ Sulfasalazine [periplasm]. Sulfasalazine diffusion extracellular to periplasm, no gene assigned.
- H+ [periplasm] + Sulfasalazine [periplasm] ⇌ H+ [cytosol] + Sulfasalazine [cytosol]. Sulfasalazine transport via proton symport, periplasmatic, no gene assigned.
- starch, structure 1 (1,6-{7[1,4-Glc], 4[1,4-Glc]}) [extracellular space] ⇌ starch, structure 1 (1,6-{7[1,4-Glc], 4[1,4-Glc]}) [periplasm]. starch, structure 1 (1,6-{7[1,4-Glc], 4[1,4-Glc]}) diffusion extracellular to periplasm, no gene assigned.
- starch, structure 2 (1,6-{2[1,4-Glc], [1,4-Glc]}) [extracellular space] ⇌ starch, structure 2 (1,6-{2[1,4-Glc], [1,4-Glc]}) [periplasm]. starch, structure 2 (1,6-{2[1,4-Glc], [1,4-Glc]}) diffusion extracellular to periplasm, no gene assigned.
- Stachyose [extracellular space] ⇌ Stachyose [periplasm]. Stachyose diffusion extracellular to periplasm, no gene assigned.
- ATP [cytosol] + H2O [cytosol] + Stachyose [periplasm] → ADP [cytosol] + H+ [cytosol] + phosphate [cytosol] + Stachyose [cytosol]. stachyose transport via ABC system (import), periplasmatic, no gene assigned.
- Succinate [extracellular space] ⇌ Succinate [periplasm]. Succinate diffusion extracellular to periplasm, no gene assigned.
- H+ [periplasm] + Succinate [periplasm] ⇌ H+ [cytosol] + Succinate [cytosol]. succinate transport via proton symport, periplasmatic, no gene assigned.
- Sucrose [extracellular space] ⇌ Sucrose [periplasm]. Sucrose diffusion extracellular to periplasm, no gene assigned.
- H+ [periplasm] + Sucrose [periplasm] → H+ [cytosol] + Sucrose [cytosol]. sucrose transport in via proton symport, periplasmatic, no gene assigned.
- Sulfapyridine [extracellular space] ⇌ Sulfapyridine [periplasm]. Sulfapyridine diffusion extracellular to periplasm, no gene assigned.
- H+ [periplasm] + Sulfapyridine [periplasm] ⇌ H+ [cytosol] + Sulfapyridine [cytosol]. Sulfapyridine transport via proton symport, periplasmatic, no gene assigned.
- 1,2,4-Triaminobenzene [extracellular space] ⇌ 1,2,4-Triaminobenzene [periplasm]. 1,2,4-Triaminobenzene diffusion extracellular to periplasm, no gene assigned.
- H+ [periplasm] + 1,2,4-Triaminobenzene [periplasm] ⇌ H+ [cytosol] + 1,2,4-Triaminobenzene [cytosol]. 1 2 4-Triaminobenzene transport via proton symport, periplasmatic, no gene assigned.
- Thymidine [extracellular space] ⇌ Thymidine [periplasm]. Thymidine diffusion extracellular to periplasm, no gene assigned.
- H+ [periplasm] + Thymidine [periplasm] ⇌ H+ [cytosol] + Thymidine [cytosol]. Thymidine Transport in via Proton Symport Reversible, periplasmatic, no gene assigned.
- L-tryptophan [extracellular space] ⇌ L-tryptophan [periplasm]. L-tryptophan diffusion extracellular to periplasm, no gene assigned.
- H+ [periplasm] + L-tryptophan [periplasm] ⇌ H+ [cytosol] + L-tryptophan [cytosol]. L-tryptophan reversible transport via proton symport, periplasmatic, no gene assigned.
- thiosulfate(2-) [extracellular space] ⇌ thiosulfate(2-) [periplasm]. thiosulfate(2-) diffusion extracellular to periplasm, no gene assigned.
- ATP [cytosol] + H2O [cytosol] + thiosulfate(2-) [periplasm] → ADP [cytosol] + H+ [cytosol] + phosphate [cytosol] + thiosulfate(2-) [cytosol]. thiosulfate transport via ABC system, periplasmatic (EC 3.6.3.25), no gene assigned.
- tetradecanoate (n-C14:0) [extracellular space] ⇌ tetradecanoate (n-C14:0) [periplasm]. tetradecanoate (n-C14:0) diffusion extracellular to periplasm, no gene assigned.
- H+ [periplasm] + tetradecanoate (n-C14:0) [periplasm] → H+ [cytosol] + tetradecanoate (n-C14:0) [cytosol]. Tetradecanoate transport via proton symport, periplasmatic, no gene assigned.
- Tyr-194 of apo-glycogenin protein (primer for glycogen synthesis) [extracellular space] ⇌ Tyr-194 of apo-glycogenin protein (primer for glycogen synthesis) [periplasm]. Tyr-194 of apo-glycogenin protein (primer for glycogen synthesis) diffusion extracellular to periplasm, no gene assigned.
- uracil [extracellular space] ⇌ uracil [periplasm]. uracil diffusion extracellular to periplasm, no gene assigned.
- H+ [periplasm] + uracil [periplasm] → H+ [cytosol] + uracil [cytosol]. uracil transport in via proton symport, periplasmatic, no gene assigned.
- Urea [extracellular space] ⇌ Urea [periplasm]. Urea diffusion extracellular to periplasm, no gene assigned.
- Urea [periplasm] ⇌ Urea [cytosol]. Urea Transport via Facilitate Diffusion, periplasmatic, no gene assigned.
- Uridine [extracellular space] ⇌ Uridine [periplasm]. Uridine diffusion extracellular to periplasm, no gene assigned.
- H+ [periplasm] + Uridine [periplasm] ⇌ H+ [cytosol] + Uridine [cytosol]. Uridine Transport in via Proton Symport Reversible, periplasmatic, no gene assigned.
- L-valine [extracellular space] ⇌ L-valine [periplasm]. L-valine diffusion extracellular to periplasm, no gene assigned.
- H+ [periplasm] + L-valine [periplasm] ⇌ H+ [cytosol] + L-valine [cytosol]. L-valine reversible transport via proton symport, periplasmatic, no gene assigned.
- Xanthine [extracellular space] ⇌ Xanthine [periplasm]. Xanthine diffusion extracellular to periplasm, no gene assigned.
- H+ [periplasm] + Xanthine [periplasm] → H+ [cytosol] + Xanthine [cytosol]. xanthine transport in via proton symport, periplasmatic, no gene assigned.
- Xylooligosaccharide, xylotetraose [extracellular space] ⇌ Xylooligosaccharide, xylotetraose [periplasm]. Xylooligosaccharide, xylotetraose diffusion extracellular to periplasm, no gene assigned.
- ATP [cytosol] + H2O [cytosol] + Xylooligosaccharide, xylotetraose [periplasm] → ADP [cytosol] + H+ [cytosol] + phosphate [cytosol] + Xylooligosaccharide, xylotetraose [cytosol]. Xylotetraose transport via ABC system, periplasmatic, no gene assigned.
- aldehydo-D-xylose [extracellular space] ⇌ aldehydo-D-xylose [periplasm]. aldehydo-D-xylose diffusion extracellular to periplasm, no gene assigned.
- ATP [cytosol] + H2O [cytosol] + aldehydo-D-xylose [periplasm] → ADP [cytosol] + H+ [cytosol] + phosphate [cytosol] + aldehydo-D-xylose [cytosol]. D-xylose transport via ABC system, periplasmatic, no gene assigned.
- aldehydo-D-xylose [periplasm] ⇌ aldehydo-D-xylose [cytosol]. D-Xylose Reversible Transport, periplasmatic, no gene assigned.